One subsystem of Gemmobacter-aquarius (paromita98/RECONSTRUCTION-OF-GENOME-SCALE-METABOLIC-MODEL), a genome-scale metabolic model of Paragemmobacter aquarius: 63 reactions and 19 genes.

1. 2,5-dioxopentanoate:NADP+ 5-oxidoreductase, EC 1.2.1.3, 1.1.1.70
   H2O + NADP + 2,5-Dioxopentanoate <=> 2 H+ + 2-Oxoglutarate + NADPH  (cytosol)
   Genes: NZ_CP028918_1_1433937_1432510 or NZ_CP028918_1_2025746_2024340 or NZ_CP028918_1_2453736_2452306 or NZ_CP028918_1_3376323_3377738 or NZ_CP028918_1_498098_499525 or NZ_CP028918_1_542245_540866 or NZ_CP028918_1_722600_724018

2. Acetaldehyde:NAD+ oxidoreductase, EC 1.2.1.3, 1.1.1.70
   H2O + NAD + Acetaldehyde => 2 H+ + NADH + Acetate  (cytosol)
   Genes: NZ_CP028918_1_1433937_1432510 or NZ_CP028918_1_2025746_2024340 or NZ_CP028918_1_2453757_2452324 or NZ_CP028918_1_3376323_3377738 or NZ_CP028918_1_498095_499534 or NZ_CP028918_1_542245_540866 or NZ_CP028918_1_722576_724012

3. 3-aminopropanal:NAD+ oxidoreductase, EC 1.2.1.19, 1.5.1.35
   2 H+ + NADH + beta-Alanine <=> H2O + NAD + 3-Aminopropanal  (cytosol)
   Genes: NZ_CP028918_1_1433937_1432510 or NZ_CP028918_1_2025746_2024340 or NZ_CP028918_1_2453757_2452324 or NZ_CP028918_1_3376323_3377738 or NZ_CP028918_1_498095_499534 or NZ_CP028918_1_542245_540866 or NZ_CP028918_1_722576_724012

4. Butanoate:CoA ligase (AMP-forming), EC 6.2.1.3
   ATP + CoA + Butyrate => PPi + H+ + AMP + Butyryl-CoA  (cytosol)

5. hexadecanoyl-CoA:NADP+ trans-2-oxidoreductase, EC 1.3.1.38
   H+ + NADPH + (2E)-Hexadecenoyl-CoA => NADP + Palmitoyl-CoA  (cytosol)
   Genes: NZ_CP028918_1_441942_442667

6. Palmitate:CoA ligase (AMP-forming), EC 6.2.1.3
   ATP + CoA + Palmitate => PPi + H+ + AMP + Palmitoyl-CoA  (cytosol)

7. D-Glyceraldehyde:NAD+ oxidoreductase, EC 1.2.1.3, 1.1.1.70
   H2O + NAD + D-Glyceraldehyde => 2 H+ + NADH + Glycerate  (cytosol)
   Genes: NZ_CP028918_1_2025746_2024340 or NZ_CP028918_1_2453757_2452324 or NZ_CP028918_1_3376323_3377738 or NZ_CP028918_1_498095_499534 or NZ_CP028918_1_542245_540866 or NZ_CP028918_1_722600_724018

8. 4-Aminobutyraldehyde:NAD+ oxidoreductase, EC 1.2.1.3, 1.1.1.70
   H2O + NADP + 4-Aminobutanal => 2 H+ + NADPH + GABA  (cytosol)
   Genes: NZ_CP028918_1_2025746_2024340 or NZ_CP028918_1_2453757_2452324 or NZ_CP028918_1_3376323_3377738 or NZ_CP028918_1_498095_499534 or NZ_CP028918_1_542245_540866 or NZ_CP028918_1_722600_724018

9. hexadecanal:NADP+ delta2-oxidoreductase, EC 1.3.1.27
   H+ + NADPH + 2-trans-Hexadecenal => NADP + Hexadecanal  (cytosol)
   Genes: NZ_CP028918_1_15315_16535 or NZ_CP028918_1_2642293_2641010 or NZ_CP028918_1_3483044_3481527 or NZ_CP028918_1_429910_430887 or NZ_CP028918_1_810329_811657

10. 4-aminobutanal:NAD+ 1-oxidoreductase, EC 1.2.1.19, 1.5.1.35
   H2O + NAD + 4-Aminobutanal => 2 H+ + NADH + GABA  (cytosol)
   Genes: NZ_CP028918_1_1433937_1432510 or NZ_CP028918_1_2025746_2024340 or NZ_CP028918_1_2453757_2452324 or NZ_CP028918_1_3376323_3377738 or NZ_CP028918_1_498095_499534 or NZ_CP028918_1_542245_540866 or NZ_CP028918_1_722600_724018

11. Indole-3-acetaldehyde:NAD+ oxidoreductase, EC 1.2.1.3, 1.1.1.70
   H2O + NAD + Indoleacetaldehyde <=> 2 H+ + NADH + Indoleacetate  (cytosol)
   Genes: NZ_CP028918_1_2025746_2024340 or NZ_CP028918_1_2453757_2452324 or NZ_CP028918_1_3376323_3377738 or NZ_CP028918_1_498095_499534 or NZ_CP028918_1_542245_540866 or NZ_CP028918_1_722600_724018

12. 2-Propyn-1-al:NAD+ oxidoreductase, EC 1.2.1.3, 1.1.1.70
   H2O + NAD + 2-Propyn-1-al <=> 2 H+ + NADH + Propynoate  (cytosol)
   Genes: NZ_CP028918_1_2025746_2024340 or NZ_CP028918_1_2453757_2452324 or NZ_CP028918_1_3376323_3377738 or NZ_CP028918_1_498095_499534 or NZ_CP028918_1_542245_540866 or NZ_CP028918_1_722600_724018

13. D-Glucuronolactone:NAD+ oxidoreductase, EC 1.2.1.3, 1.1.1.70
   2 H2O + NAD + Glucurone => 3 H+ + NADH + D-Glucarate  (cytosol)
   Genes: NZ_CP028918_1_2025746_2024340 or NZ_CP028918_1_2453757_2452324 or NZ_CP028918_1_3376323_3377738 or NZ_CP028918_1_498095_499534 or NZ_CP028918_1_542245_540866 or NZ_CP028918_1_722600_724018

14. 4-Trimethylammoniobutanal:NAD+ 1-oxidoreductase, EC 1.2.1.47
   H2O + NAD + 4-Trimethylammoniobutanal <=> 2 H+ + NADH + gamma-butyrobetaine  (cytosol)
   Genes: NZ_CP028918_1_1433931_1432528 or NZ_CP028918_1_2025746_2024340 or NZ_CP028918_1_2453730_2452324 or NZ_CP028918_1_3376323_3377738 or NZ_CP028918_1_498095_499534 or NZ_CP028918_1_542245_540866 or NZ_CP028918_1_722600_724018

15. 3,4-Dihydroxyphenylacetaldehyde:NAD+ oxidoreductase, EC 1.2.1.3, 1.1.1.70
   H2O + NAD + Protocatechuatealdehyde <=> 2 H+ + NADH + Homoprotocatechuate  (cytosol)
   Genes: NZ_CP028918_1_1433937_1432510 or NZ_CP028918_1_2025746_2024340 or NZ_CP028918_1_2453757_2452324 or NZ_CP028918_1_3376323_3377738 or NZ_CP028918_1_498080_499537 or NZ_CP028918_1_542245_540866 or NZ_CP028918_1_722600_724018

16. trans-Oct-2-enoyl-CoA reductase, EC 1.3.1.38
   H+ + NADPH + (2E)-Octenoyl-CoA => NADP + Octanoyl-CoA  (cytosol)
   Genes: NZ_CP028918_1_441942_442667

17. trans-Dodec-2-enoyl-CoA reductase, EC 1.3.1.38
   H+ + NADPH + (2E)-Dodecenoyl-CoA => NADP + Lauroyl-CoA  (cytosol)
   Genes: NZ_CP028918_1_441942_442667

18. (S)-Methylmalonate semialdehyde:NAD+ oxidoreductase, EC 1.2.1.3, 1.1.1.70
   H2O + NAD + 3-Oxo-2-methylpropanoate <=> 2 H+ + NADH + Methylmalonate  (cytosol)
   Genes: NZ_CP028918_1_2025746_2024340 or NZ_CP028918_1_2453757_2452324 or NZ_CP028918_1_3376323_3377738 or NZ_CP028918_1_498095_499534 or NZ_CP028918_1_542245_540866 or NZ_CP028918_1_722600_724018

19. trans-Tetradec-2-enoyl-CoA reductase, EC 1.3.1.38
   H+ + NADPH + (2E)-Tetradecenoyl-CoA => NADP + Myristoyl-CoA  (cytosol)
   Genes: NZ_CP028918_1_441942_442667

20. Imidazole acetaldehyde:NAD+ oxidoreductase, EC 1.2.1.3, 1.1.1.70
   H2O + NAD + Imidazole acetaldehyde <=> 2 H+ + NADH + 4-Imidazoleacetate  (cytosol)
   Genes: NZ_CP028918_1_2025746_2024340 or NZ_CP028918_1_2453757_2452324 or NZ_CP028918_1_3376323_3377738 or NZ_CP028918_1_498095_499534 or NZ_CP028918_1_542245_540866 or NZ_CP028918_1_722600_724018

21. 3alpha,7alpha-Dihydroxy-5beta-cholestan-26-al:NAD+ oxidoreductase, EC 1.2.1.3, 1.1.1.70
   H2O + NAD + 3alpha,7alpha-Dihydroxy-5beta-cholestan-26-al <=> 2 H+ + NADH + 3alpha,7alpha-Dihydroxy-5beta-cholestanate  (cytosol)
   Genes: NZ_CP028918_1_2025746_2024340 or NZ_CP028918_1_2453757_2452324 or NZ_CP028918_1_3376323_3377738 or NZ_CP028918_1_498095_499534 or NZ_CP028918_1_542245_540866 or NZ_CP028918_1_722600_724018

22. trans-Dec-2-enoyl-CoA reductase, EC 1.3.1.38
   H+ + NADPH + (2E)-Decenoyl-CoA => NADP + Decanoyl-CoA  (cytosol)
   Genes: NZ_CP028918_1_441942_442667

23. 3,4-Dihydroxymandelaldehyde:NAD+ oxidoreductase, EC 1.2.1.3, 1.1.1.70
   H2O + NAD + 3,4-Dihydroxymandelaldehyde <=> 2 H+ + NADH + Dihydroxymandelic acid  (cytosol)
   Genes: NZ_CP028918_1_1433937_1432510 or NZ_CP028918_1_2025746_2024340 or NZ_CP028918_1_2453757_2452324 or NZ_CP028918_1_3376323_3377738 or NZ_CP028918_1_498095_499534 or NZ_CP028918_1_542245_540866 or NZ_CP028918_1_722576_724012

24. 3-Methoxy-4-hydroxyphenylglycolaldehyde:NAD+ oxidoreductase, EC 1.2.1.3, 1.1.1.70
   H2O + NAD + 3-Methoxy-4-hydroxyphenylglycolaldehyde <=> 2 H+ + NADH + Vanillylmandelic acid  (cytosol)
   Genes: NZ_CP028918_1_1433937_1432510 or NZ_CP028918_1_2025746_2024340 or NZ_CP028918_1_2453757_2452324 or NZ_CP028918_1_3376323_3377738 or NZ_CP028918_1_498095_499534 or NZ_CP028918_1_542245_540866 or NZ_CP028918_1_722576_724012

25. 5-Hydroxyindoleacetaldehyde:NAD+ oxidoreductase, EC 1.2.1.3, 1.1.1.70
   H2O + NAD + 5-Hydroxyindoleacetaldehyde <=> 2 H+ + NADH + 5-Hydroxyindoleacetate  (cytosol)
   Genes: NZ_CP028918_1_2025746_2024340 or NZ_CP028918_1_2453757_2452324 or NZ_CP028918_1_3376323_3377738 or NZ_CP028918_1_498095_499534 or NZ_CP028918_1_542245_540866 or NZ_CP028918_1_722600_724018

26. N4-Acetylaminobutanal:NAD+ oxidoreductase, EC 1.2.1.3, 1.1.1.70
   H2O + NAD + N4-Acetylaminobutanal <=> 2 H+ + NADH + 4-Acetamidobutanoate  (cytosol)
   Genes: NZ_CP028918_1_2025746_2024340 or NZ_CP028918_1_2453757_2452324 or NZ_CP028918_1_3376323_3377738 or NZ_CP028918_1_498095_499534 or NZ_CP028918_1_542245_540866 or NZ_CP028918_1_722600_724018

27. Chloroacetaldehyde:NAD+ oxidoreductase, EC 1.2.1.3, 1.1.1.70
   H2O + NAD + 2-Chloroethanal <=> 2 H+ + NADH + Chloroacetic acid  (cytosol)
   Genes: NZ_CP028918_1_2025746_2024340 or NZ_CP028918_1_2453757_2452324 or NZ_CP028918_1_3376323_3377738 or NZ_CP028918_1_498095_499534 or NZ_CP028918_1_542245_540866 or NZ_CP028918_1_722600_724018

28. Aldehyde:NAD+ oxidoreductase, EC 1.2.1.3, 1.1.1.70
   H2O + NAD + Perillaldehyde <=> 2 H+ + NADH + Perillic acid  (cytosol)
   Genes: NZ_CP028918_1_2025746_2024340 or NZ_CP028918_1_2453757_2452324 or NZ_CP028918_1_3376323_3377738 or NZ_CP028918_1_498095_499534 or NZ_CP028918_1_542245_540866 or NZ_CP028918_1_722600_724018

29. trans-Hex-2-enoyl-CoA reductase, EC 1.3.1.38
   H+ + NADPH + (2E)-Hexenoyl-CoA => NADP + Hexanoyl-CoA  (cytosol)
   Genes: NZ_CP028918_1_441942_442667

30. FACOAL140(ISO), EC 6.2.1.3
   ATP + CoA + fa1 => PPi + AMP + fa1coa  (cytosol)

31. FACOAL150(anteiso), EC 6.2.1.3
   ATP + CoA + fa4 => PPi + AMP + fa4coa  (cytosol)

32. FACOAL150(ISO), EC 6.2.1.3
   ATP + CoA + fa3 => PPi + AMP + fa3coa  (cytosol)

33. FACOAL160(ISO), EC 6.2.1.3
   ATP + CoA + fa6 => PPi + AMP + fa6coa  (cytosol)

34. FACOAL170(anteiso), EC 6.2.1.3
   ATP + CoA + fa12 => PPi + AMP + fa12coa  (cytosol)

35. FACOAL170(ISO), EC 6.2.1.3
   ATP + CoA + fa11 => PPi + AMP + fa11coa  (cytosol)

36. acyl-coenzyme A ligase, EC 6.2.1.3
   ATP + CoA + Myristic acid => PPi + H+ + AMP + Myristoyl-CoA  (cytosol)

37. fatty-acid-CoA ligase (decanoate transport via vectoral Co-A coupling), EC 6.2.1.3
   ATP [cytosol] + CoA [cytosol] + H+ [extracellular space] + Decanoate [extracellular space] => PPi [cytosol] + 2 H+ [cytosol] + AMP [cytosol] + Decanoyl-CoA [cytosol]

38. fatty-acid-CoA ligase (dodecanoate transport via vectoral Co-A coupling), EC 6.2.1.3
   ATP [cytosol] + CoA [cytosol] + H+ [extracellular space] + ddca [extracellular space] => PPi [cytosol] + 2 H+ [cytosol] + AMP [cytosol] + Lauroyl-CoA [cytosol]

39. fatty-acid-CoA ligase (tetradecanoate transport via vectoral Co-A coupling), EC 6.2.1.3
   ATP [cytosol] + CoA [cytosol] + H+ [extracellular space] + Myristic acid [extracellular space] => PPi [cytosol] + 2 H+ [cytosol] + AMP [cytosol] + Myristoyl-CoA [cytosol]

40. fatty-acid-CoA ligase (tetradecenoate transport via vectoral Co-A coupling), EC 6.2.1.3
   ATP [cytosol] + CoA [cytosol] + H+ [extracellular space] + tetradecenoate [extracellular space] => PPi [cytosol] + H+ [cytosol] + AMP [cytosol] + Tetradecenoyl-CoA [cytosol]

41. fatty-acid-CoA ligase (hexadecanoate transport via vectoral Co-A coupling), EC 6.2.1.3
   ATP [cytosol] + CoA [cytosol] + H+ [extracellular space] + Palmitate [extracellular space] => PPi [cytosol] + 2 H+ [cytosol] + AMP [cytosol] + Palmitoyl-CoA [cytosol]

42. fatty-acid-CoA ligase (hexadecenoate transport via vectoral Co-A coupling), EC 6.2.1.3
   ATP [cytosol] + CoA [cytosol] + H+ [extracellular space] + hexadecenoate [extracellular space] => PPi [cytosol] + H+ [cytosol] + AMP [cytosol] + Hexadecenoyl-CoA [cytosol]

43. fatty-acid-CoA ligase (octadecanoate transport via vectoral Co-A coupling), EC 6.2.1.3
   ATP [cytosol] + CoA [cytosol] + H+ [extracellular space] + ocdca [extracellular space] => PPi [cytosol] + 2 H+ [cytosol] + AMP [cytosol] + strcoa [cytosol]

44. fatty-acid-CoA ligase (octadecenoate transport via vectoral Co-A coupling), EC 6.2.1.3
   ATP [cytosol] + CoA [cytosol] + H+ [extracellular space] + octadecenoate [extracellular space] => PPi [cytosol] + H+ [cytosol] + AMP [cytosol] + Octadecenoyl-CoA [cytosol]

45. fatty-acid-CoA ligase (hexanoate transport via vectoral Co-A coupling), EC 6.2.1.3
   ATP [cytosol] + CoA [cytosol] + H+ [extracellular space] + Hexanoate [extracellular space] => PPi [cytosol] + 2 H+ [cytosol] + AMP [cytosol] + Hexanoyl-CoA [cytosol]

46. fatty-acid-CoA ligase (octanoate transport via vectoral Co-A coupling), EC 6.2.1.3
   ATP [cytosol] + CoA [cytosol] + H+ [extracellular space] + octanoate [extracellular space] => PPi [cytosol] + 2 H+ [cytosol] + AMP [cytosol] + Octanoyl-CoA [cytosol]

47. fatty-acid--CoA ligase (octadecynoate), EC 6.2.1.3
   ATP + CoA + octadecynoate => PPi + AMP + Octadecynoyl-CoA  (cytosol)

48. acyl-coenzyme A ligase, EC 6.2.1.3
   ATP + CoA + ocdca => PPi + H+ + AMP + strcoa  (cytosol)

49. acyl-coenzyme A ligase, EC 6.2.1.3
   ATP + CoA + ddca => PPi + H+ + AMP + Lauroyl-CoA  (cytosol)

50. fatty-acid--CoA ligase (decanoate), peroxisomal, EC 6.2.1.3
   ATP + CoA + Decanoate => PPi + H+ + AMP + Decanoyl-CoA  (cytosol)

51. 1-octanal dehydrogenase (NAD+), EC 1.2.1.3, 1.1.1.70
   H2O + NAD + octanal <=> 2 H+ + NADH + octanoate  (cytosol)
   Genes: NZ_CP028918_1_2025746_2024340 or NZ_CP028918_1_2453757_2452324 or NZ_CP028918_1_3376323_3377738 or NZ_CP028918_1_498095_499534 or NZ_CP028918_1_542245_540866 or NZ_CP028918_1_722600_724018

52. octanoyl-CoA ligase, EC 6.2.1.3
   ATP + CoA + octanoate => PPi + H+ + AMP + Octanoyl-CoA  (cytosol)

53. fatty aldehyde dehydrogenase, EC 1.2.1.3, 1.1.1.70
   H2O + NAD + 1-Octanal <=> 2 H+ + NADH + octanoate  (cytosol)
   Genes: NZ_CP028918_1_2025746_2024340 or NZ_CP028918_1_2453757_2452324 or NZ_CP028918_1_3376323_3377738 or NZ_CP028918_1_498095_499534 or NZ_CP028918_1_542245_540866 or NZ_CP028918_1_722600_724018

54. fatty-acid--CoA ligase (Iso-C16:1), EC 6.2.1.3
   ATP + CoA + Fatty acid (Iso-C16:1) <=> PPi + H+ + AMP + Iso-C16:1 CoA  (cytosol)

55. fatty-acid--CoA ligase (anteiso-C17:1), EC 6.2.1.3
   ATP + CoA + Fatty acid (Anteiso-C17:1) <=> PPi + H+ + AMP + Anteiso-C17:1 CoA  (cytosol)

56. fatty-acid--CoA ligase (Iso-C17:1), EC 6.2.1.3
   ATP + CoA + Fatty acid (Iso-C17:1) <=> PPi + H+ + AMP + Iso-C17:1 CoA  (cytosol)

57. fatty-acid--CoA ligase (Iso-C14:0), EC 6.2.1.3
   ATP + CoA + fa1 => PPi + AMP + Iso-C14:0 CoA  (cytosol)

58. fatty-acid--CoA ligase (anteiso-C15:0), EC 6.2.1.3
   ATP + CoA + fa4 => PPi + AMP + Anteiso-C15:0 CoA  (cytosol)

59. fatty-acid--CoA ligase (Iso-C15:0), EC 6.2.1.3
   ATP + CoA + fa3 => PPi + AMP + Iso-C15:0 CoA  (cytosol)

60. fatty-acid--CoA ligase (Iso-C16:0), EC 6.2.1.3
   ATP + CoA + fa6 => PPi + AMP + Iso-C16:0 CoA  (cytosol)

61. fatty-acid--CoA ligase (Iso-C17:0), EC 6.2.1.3
   ATP + CoA + fa11 => PPi + AMP + Iso-C17:0 CoA  (cytosol)

62. acyl coa transferase (c18:1(c9)), EC 6.2.1.3
   ATP + CoA + Oleate => PPi + H+ + AMP + cis-octadec-9-enoyl-coa  (cytosol)

63. 3-Butyn-1-al:NAD+ oxidoreductase, EC 1.2.1.3, 1.1.1.70
   H2O + NAD + 3-Butyn-1-al <=> 2 H+ + NADH + 3-Butynoate  (cytosol)
   Genes: NZ_CP028918_1_2025746_2024340 or NZ_CP028918_1_2453757_2452324 or NZ_CP028918_1_3376323_3377738 or NZ_CP028918_1_498095_499534 or NZ_CP028918_1_542245_540866 or NZ_CP028918_1_722600_724018

Subsystem: sphingosine and sphingosine-1-phosphate metabolism